Protein lipoylation via endogenous pathway in Shimia thalassica

Class: Protein modification. Proteins placed by automatic annotation (unreviewed entries).

Sub-pathway: protein N(6)-(lipoyl)lysine from octanoyl-[acyl-carrier-protein]
Step 1 of 2: lipoyl(octanoyl) transferase (EC 2.3.1.181). Genes: lipB (PH7735_03438, A0A0P1IFJ8)
  octanoyl-[ACP] + L-lysyl-[protein] = N(6)-octanoyl-L-lysyl-[protein] + holo-[ACP] + H(+) [RHEA:17665]
Step 2 of 2: lipoyl synthase (EC 2.8.1.8). Genes: lipA (PH7735_01543, A0A0N7M8Z9)
  [[Fe-S] cluster scaffold protein carrying a second [4Fe-4S](2+) cluster] + N(6)-octanoyl-L-lysyl-[protein] + 2 oxidized [2Fe-2S]-[ferredoxin] + 2 S-adenosyl-L-methionine + 4 H(+) = [[Fe-S] cluster scaffold protein] + N(6)-[(R)-dihydrolipoyl]-L-lysyl-[protein] + 4 Fe(3+) + 2 hydrogen sulfide + 2 5'-deoxyadenosine + 2 L-methionine + 2 reduced [2Fe-2S]-[ferredoxin] [RHEA:16585]
